L-valine biosynthesis in Paracoccus sanguinis

Class: Amino-acid biosynthesis. Proteins placed by automatic annotation (unreviewed entries).

Sub-pathway: L-valine from pyruvate
Step 1 of 4: acetolactate synthase (EC 2.2.1.6). Genes: SAMN05444276_101403 (A0A099FZW2), SAMN05444276_101404 (A0A099G464)
  2 pyruvate + H(+) = (2S)-2-acetolactate + CO2 [RHEA:25249]
Step 2 of 4: ketol-acid reductoisomerase (NADP(+)) (EC 1.1.1.86); ketol-acid reductoisomerase [NAD(P)(+)] (EC 1.1.1.383). Genes: ilvC (SAMN05444276_101503, A0A099G811)
  (2R)-2,3-dihydroxy-3-methylbutanoate + NADP(+) = (2S)-2-acetolactate + NADPH + H(+) [RHEA:22068]
  (2R,3R)-2,3-dihydroxy-3-methylpentanoate + NADP(+) = (S)-2-ethyl-2-hydroxy-3-oxobutanoate + NADPH + H(+) [RHEA:13493]
Step 3 of 4: dihydroxy-acid dehydratase (EC 4.2.1.9). Genes: ilvD (SAMN05444276_101826, A0A1H2T324)
  (2R)-2,3-dihydroxy-3-methylbutanoate = 3-methyl-2-oxobutanoate + H2O [RHEA:24809]
  (2R,3R)-2,3-dihydroxy-3-methylpentanoate = (S)-3-methyl-2-oxopentanoate + H2O [RHEA:27694]
Step 4 of 4: branched-chain-amino-acid transaminase (EC 2.6.1.42). Genes: ilvE (SAMN05444276_102675, A0A1H2XYT1)
  L-leucine + 2-oxoglutarate = 4-methyl-2-oxopentanoate + L-glutamate [RHEA:18321]
  L-valine + 2-oxoglutarate = 3-methyl-2-oxobutanoate + L-glutamate [RHEA:24813]
  L-isoleucine + 2-oxoglutarate = (S)-3-methyl-2-oxopentanoate + L-glutamate [RHEA:24801]
